EMBL GEMs Lutispora thermophila DSM 19022: Folate Metabolism
Organism: Lutispora thermophila DSM 19022
14 reactions and 7 genes.
The model file names no subsystems; reactions are grouped by the subsystem or pathway that their identifiers have in BiGG, VMH, KEGG or MetaCyc, so a group may be only a fragment of its pathway.

1. Dihydrofolate reductase (DHFOR2)
   7,8-Dihydrofolate + NADP+ ⇌ NADPH + Folate  (cytosol)

2. Formimidoyltransferase cyclodeaminase reversible (FTCD), EC 4.3.1.4
   2 H+ + 5forthf c → 5,10-Methenyltetrahydrofolate + Ammonium  (cytosol)

3. Methenyltetrahydrofolate cyclohydrolase (MTHFC), EC 3.5.4.9
   H2O + 5,10-Methenyltetrahydrofolate ⇌ 10-Formyltetrahydrofolate + H+  (cytosol)
   Genes: WP_073024645.1 or WP_073025002.1 or WP_073026407.1

4. Methylenetetrahydrofolate dehydrogenase (NADP) (MTHFD), EC 1.5.1.5
   5,10-Methylenetetrahydrofolate + NADP+ ⇌ 5,10-Methenyltetrahydrofolate + NADPH  (cytosol)
   Genes: WP_073025002.1

5. Tetrahydrofolate aminomethyltransferase (THFAT), EC 2.1.2.10
   H2O + 5,10-Methenyltetrahydrofolate → 5-Formyltetrahydrofolate + H+  (cytosol)

6. Aminomethyltransferase (FOMETRi), EC 2.1.2.10
   5-Formyltetrahydrofolate + H+ → H2O + 5,10-Methenyltetrahydrofolate  (cytosol)
   Genes: WP_073026087.1

7. 5 formethyltetrahydrofolate cyclo ligase (FTHFCL), EC 6.3.3.2
   5-Formyltetrahydrofolate + ATP → ADP + 5,10-Methenyltetrahydrofolate + Phosphate  (cytosol)
   Genes: WP_073026087.1

8. 5-Formyltetrahydrofolate (GLUFT), EC 2.1.2.5
   5-Formyltetrahydrofolate + L-Glutamate + H+ → 5,6,7,8-Tetrahydrofolate + N-Formyl-L-glutamate  (cytosol)
   Genes: WP_073024228.1

9. Formate-tetrahydrofolate ligase (FTHFLi), EC 6.3.4.3
   ATP + Formate + 5,6,7,8-Tetrahydrofolate → 10-Formyltetrahydrofolate + ADP + Phosphate  (cytosol)
   Genes: WP_073026407.1

10. Formimidoyltransferase cyclodeaminase (GLUFORT), EC 4.3.1.4
   L-Glutamate + 5forthf c ⇌ H+ + 5,6,7,8-Tetrahydrofolate + N-Formimidoyl-L-glutamate  (cytosol)
   Genes: WP_073024228.1

11. Glycolaldehyde dehydrogenase (GCALDD), EC 1.2.1.21
   Glycolaldehyde + H2O + NAD+ → Glycolate + 2 H+ + NADH  (cytosol)
   Genes: WP_073025086.1

12. 5,10-methylenetetrahydrofolate reductase (NADH) (MTHFR2), EC 1.5.1.20
   2 H+ + 5,10-Methylenetetrahydrofolate + NADH → 5-Methyltetrahydrofolate + NAD+  (cytosol)
   Genes: WP_073025648.1

13. 5,10-methylenetetrahydrofolate reductase (NADH) (MTHFR2_1), EC 1.5.1.20
   H+ + 5,10-Methylenetetrahydrofolate + NADH → 5-Methyltetrahydrofolate + NAD+  (cytosol)
   Genes: WP_073025648.1

14. 5 10 methylenetetrahydrofolatereductase  NADPH (MTHFR3), EC 1.5.1.20
   2 H+ + 5,10-Methylenetetrahydrofolate + NADPH → 5-Methyltetrahydrofolate + NADP+  (cytosol)
   Genes: WP_073025648.1